One subsystem of Path2Models BMID000000141434, a genome-scale metabolic model of Sordaria macrospora (strain ATCC MYA-333 / DSM 997 / K(L3346) / K-hell): 4 reactions and 7 genes.
The model assigns no subsystems; reactions are grouped by the KEGG pathway of their KEGG reaction, so a group may be only a fragment of its pathway. Arrows are two-way because the pipeline did not curate directions.

1. L-Phenylalanine:2-oxoglutarate aminotransferase, EC 2.6.1.1, 2.6.1.24, 2.6.1.42, 2.6.1.5, 2.6.1.57, 2.6.1.58, 2.6.1.60, 2.6.1.7, 2.6.1.9
   2-oxoglutarate + L-phenylalanine <-> keto-phenylpyruvate + L-glutamate  (intracellular)
   Genes: SMAC_04612 or SMAC_00990 or SMAC_01203 or SMAC_08142
   KEGG R00694

2. L-phenylalanine:pyruvate aminotransferase, EC 2.6.1.58
   pyruvate + L-phenylalanine <-> keto-phenylpyruvate + L-alanine zwitterion  (intracellular)
   Genes: SMAC_00990 or SMAC_01203 or SMAC_04612 or SMAC_08142
   KEGG R00692

3. primary-amine oxidase, EC 1.4.3.21, 1.4.3.6
   H(+) + NH4(+) + 1-methylpyrrolinium + hydrogen peroxide <-> H(+) + N-methylputrescinium(2+) + dioxygen  (intracellular)
   Genes: SMAC_00731 or SMAC_05665 or SMAC_08598
   KEGG R04027

4. primary-amine oxidase, EC 1.4.3.21
   H(+) + H2O + dioxygen + cadaverine <-> H(+) + NH4(+) + hydrogen peroxide + 5-aminopentanal  (intracellular)
   Genes: SMAC_00731 or SMAC_05665 or SMAC_08598
   KEGG R06740

Genes: SMAC_04612, SMAC_00990, SMAC_01203, SMAC_08142, SMAC_00731, SMAC_05665, SMAC_08598

Subsystem: Tropane, piperidine and pyridine alkaloid biosynthesis